3,4-dihydroxybenzoate biosynthesis in Thalassospira alkalitolerans

Class: Aromatic compound metabolism. Proteins placed by automatic annotation (unreviewed entries).

Sub-pathway: 3,4-dihydroxybenzoate from 3-dehydroquinate
Step 2 of 2: 3-dehydroshikimate dehydratase (EC 4.2.1.118). Genes: TALK_02685 (A0A1Y2LJH3)
  3-dehydroshikimate = 3,4-dihydroxybenzoate + H2O [RHEA:24848]
